Tetrahydrofolate interconversion in Mycolicibacterium rhodesiae

Class: One-carbon metabolism. Proteins placed by automatic annotation (unreviewed entries).

Member: glycine hydroxymethyltransferase (EC 2.1.2.1). Genes: glyA (BST42_18420, A0A1X0IS89)
  (6R)-5,10-methylene-5,6,7,8-tetrahydrofolate + glycine + H2O = (6S)-5,6,7,8-tetrahydrofolate + L-serine [RHEA:15481]
Member: methenyltetrahydrofolate cyclohydrolase (EC 3.5.4.9); methylenetetrahydrofolate dehydrogenase (NADP(+)) (EC 1.5.1.5). Genes: folD (BST42_25215, A0A1X0IM69)
  (6R)-5,10-methenyltetrahydrofolate + H2O = (6R)-10-formyltetrahydrofolate + H(+) [RHEA:23700]
  (6R)-5,10-methylene-5,6,7,8-tetrahydrofolate + NADP(+) = (6R)-5,10-methenyltetrahydrofolate + NADPH [RHEA:22812]
